Acetyl-CoA biosynthesis in Borreliella garinii PBr

Class: Metabolic intermediate biosynthesis. Proteins placed by automatic annotation (unreviewed entries).

Sub-pathway: acetyl-CoA from acetate
Step 1 of 2: acetate kinase (EC 2.7.2.1). Genes: ackA (BGAPBR_0646, B7XS13)
  acetate + ATP = acetyl phosphate + ADP [RHEA:11352]
